Pantothenate/CoA biosynthesis in Mycoavidus cysteinexigens B1EB

Genome GCF_003966915.1 (Betaproteobacteria); 6 of 13 orthologous groups present.

- PanB, Ketopantoate hydroxymethyltransferase (COG0413; EC 2.1.2.11): MCB1EB_RS12475 (WP_045366190.1, 278 aa)
  (6R)-5,10-methylene-5,6,7,8-tetrahydrofolate + 3-methyl-2-oxobutanoate + H2O = 2-dehydropantoate + (6S)-5,6,7,8-tetrahydrofolate
- PanD, Aspartate 1-decarboxylase (COG0853; EC 4.1.1.11): MCB1EB_RS05920 (WP_045362159.1, 131 aa)
  L-aspartate + H(+) = beta-alanine + CO2
- PanC, Pantothenate synthetase (pantoate--beta-alanine ligase, AMP-forming) (COG0414; EC 6.3.2.1): MCB1EB_RS05915 (WP_045362161.1, 278 aa)
  (R)-pantoate + beta-alanine + ATP = (R)-pantothenate + AMP + diphosphate + H(+)
- CoaBC, Phosphopantothenoylcysteine synthetase (COG0452; EC 4.1.1.36;EC 6.3.2.5): MCB1EB_RS10400 (WP_045364513.1, 398 aa)
  N-[(R)-4-phosphopantothenoyl]-L-cysteine + H(+) = (R)-4'-phosphopantetheine + CO2; (R)-4'-phosphopantothenate + L-cysteine + CTP = N-[(R)-4-phosphopantothenoyl]-L-cysteine + CMP + diphosphate + H(+)
- CoaD, Phosphopantetheine adenylyltransferase (COG0669; EC 2.7.7.3): MCB1EB_RS10800 (WP_026921553.1, 175 aa)
  (R)-4'-phosphopantetheine + ATP + H(+) = 3'-dephospho-CoA + diphosphate
- CoaE, Dephospho-CoA kinase (COG0237; EC 2.7.1.24): MCB1EB_RS01090 (WP_045363512.1, 206 aa)
  3'-dephospho-CoA + ATP = ADP + CoA + H(+)
Not found in this genome: PanE (COG1893), GadA (COG0076), aPPS (COG1701), CoaA (COG1072), PanK (COG5146), PoK (COG1829), CAB4 (COG1019)
